Entner-Doudoroff pathway in Devosia equisanguinis

Class: Carbohydrate metabolism. Proteins placed by automatic annotation (unreviewed entries).

Member: phosphogluconate dehydratase (EC 4.2.1.12). Genes: edd (DEVEQU_01247, A0A3S4EKP3)
  6-phospho-D-gluconate = 2-dehydro-3-deoxy-6-phospho-D-gluconate + H2O [RHEA:17277]
